DTDP-L-rhamnose biosynthesis in Anoxybacillus ayderensis

Class: Carbohydrate biosynthesis. Proteins placed by automatic annotation (unreviewed entries).

Other members. Genes: JV16_01756 (A0A0D0GYV6)
